Photosystem I in Alkalimarinus coralli SCSIO 12638

Genome GCF_023650495.1 (Gammaproteobacteria); 1 of 17 orthologous groups present.

- Ycf37, Photosystem I assembly protein Ycf37, contains TPR repeats (COG5714): MY524_RS03640 (WP_250658604.1, 651 aa)
Not found in this genome: PsaA (COG5701), PsaB (COG5702), PsaC (COG5703), PsaD (COG5704), PsaE (COG5705), PsaF (COG5706), PsaI (COG5707), PsaJ (COG5708), PsaK (COG5709), PsaL (COG5710), PsaM (COG5711), Ycf4 (COG5712), Ycf3 (COG5713), Ycf33 (COG5715), LHCA5 (COG5743), PsaX (COG5745)
